# Chloroalkane and chloroalkene degradation - Corynebacterium marinum
KEGG pathway cmq00625
Organism: Corynebacterium marinum (Prokaryotes > Bacteria > Actinomycetota > Corynebacterium)
Projected from a reference pathway through KEGG orthologs, so not all of it need apply to this organism.
Class: Metabolism > Xenobiotics biodegradation and metabolism

Reactions
  trans-3-Chloro-2-propene-1-ol => trans-3-Chloroallyl aldehyde. trans-3-Chloro-2-propene-1-ol + NAD+ <=> trans-3-Chloroallyl aldehyde + NADH + H+ (R05233, EC 1.1.1.1). Catalysed by alcohol dehydrogenase, propanol-preferring: B840_00440, adhA (B840_04155), adh (B840_10025), B840_09775.
  cis-3-Chloro-2-propene-1-ol => cis-3-Chloroallyl aldehyde. cis-3-Chloro-2-propene-1-ol + NAD+ <=> cis-3-Chloroallyl aldehyde + NADH + H+ (R05234, EC 1.1.1.1). Catalysed by alcohol dehydrogenase, propanol-preferring: B840_00440, adhA, adh, B840_09775.
